D-alanine biosynthesis in Heliorestis acidaminivorans

Class: Amino-acid biosynthesis. Proteins placed by automatic annotation (unreviewed entries).

Sub-pathway: D-alanine from L-alanine
Step 1 of 1: alanine racemase (EC 5.1.1.1). Genes: alr (F9B85_11145, A0A6I0F0J6), alr (F9B85_04230, A0A6I0F2P4)
  L-alanine = D-alanine [RHEA:20249]
